A KEGG organism pathway
Organism: Frondihabitans sp. PAMC 28766 (Prokaryotes > Bacteria > Actinomycetota > Frondihabitans)
The steps and any description are KEGG's general ones. This genome's genes are matched to them by orthology.

Reaction sequence 1 (genes listed for only part of it):
1) L-Glutamate => L-Glutamyl-tRNA(Glu). tRNA(Glu) + L-Glutamate + ATP <=> L-Glutamyl-tRNA(Glu) + Diphosphate + AMP (R05578, EC 6.1.1.17). Catalysed by glutamyl-tRNA synthetase: AX769_06980.
2) L-Glutamyl-tRNA(Glu) => (S)-4-Amino-5-oxopentanoate. Reaction R04109. No gene is listed for this step.
3) (S)-4-Amino-5-oxopentanoate => 5-Aminolevulinate. 5-Aminolevulinate <=> (S)-4-Amino-5-oxopentanoate (R02272, EC 5.4.3.8). Catalysed by glutamate-1-semialdehyde 2,1-aminomutase: AX769_04655.
4) 5-Aminolevulinate => Porphobilinogen. 2 5-Aminolevulinate <=> Porphobilinogen + 2 H2O (R00036, EC 4.2.1.24). Catalysed by porphobilinogen synthase: AX769_04650.
5) Porphobilinogen => Hydroxymethylbilane. 4 Porphobilinogen + H2O <=> Hydroxymethylbilane + 4 Ammonia (R00084, EC 2.5.1.61). Catalysed by hydroxymethylbilane synthase: AX769_04640.
6) Hydroxymethylbilane => Uroporphyrinogen III. Hydroxymethylbilane <=> Uroporphyrinogen III + H2O (R03165, EC 4.2.1.75). Catalysed by uroporphyrinogen-III synthase: AX769_04645.
7) Uroporphyrinogen III => Coproporphyrinogen III. Uroporphyrinogen III <=> Coproporphyrinogen III + 4 CO2 (R03197, EC 4.1.1.37). Catalysed by uroporphyrinogen decarboxylase: AX769_04600.
8) Coproporphyrinogen III => Protoporphyrinogen IX. Reaction R03220 or R06895. No gene is listed for this step.
9) Protoporphyrinogen IX => Protoporphyrin. Protoporphyrinogen IX + 3 Oxygen <=> Protoporphyrin + 3 Hydrogen peroxide (R03222, EC 1.3.3.4). Catalysed by protoporphyrinogen/coproporphyrinogen III oxidase: AX769_04605.
10) Protoporphyrin => Heme. Protoporphyrin + Fe2+ <=> Heme + 2 H+ (R00310, EC 4.98.1.1). Catalysed by protoporphyrin/coproporphyrin ferrochelatase: AX769_04635.

Reaction sequence 2 (genes listed for only part of it):
1) L-Glutamyl-tRNA(Glu) => (S)-4-Amino-5-oxopentanoate. Reaction R04109. No gene is listed for this step.
2) (S)-4-Amino-5-oxopentanoate => 5-Aminolevulinate. Reaction R02272 (AX769_04655), as in step 3 of reaction sequence 1.
3) 5-Aminolevulinate => Porphobilinogen. Reaction R00036 (AX769_04650), as in step 4 of reaction sequence 1.
4) Porphobilinogen => Hydroxymethylbilane. Reaction R00084 (AX769_04640), as in step 5 of reaction sequence 1.
5) Hydroxymethylbilane => Uroporphyrinogen III. Reaction R03165 (AX769_04645), as in step 6 of reaction sequence 1.
6) Uroporphyrinogen III => Coproporphyrinogen III. Reaction R03197 (AX769_04600), as in step 7 of reaction sequence 1.
7) Coproporphyrinogen III => Coproporphyrin III. Coproporphyrinogen III + 3 Oxygen <=> Coproporphyrin III + 3 Hydrogen peroxide (R04178, EC 1.3.3.15). Catalysed by protoporphyrinogen/coproporphyrinogen III oxidase: AX769_04605.
8) Coproporphyrin III => Fe-coproporphyrin III. Fe-coproporphyrin III + 2 H+ <=> Coproporphyrin III + Fe2+ (R11329, EC 4.99.1.9). Catalysed by protoporphyrin/coproporphyrin ferrochelatase: AX769_04635.
9) Fe-coproporphyrin III => Heme. Reaction R11522. No gene is listed for this step.

Further reactions:
Uroporphyrinogen I => Coproporphyrinogen I. Uroporphyrinogen I <=> Coproporphyrinogen I + 4 CO2 (R04972, EC 4.1.1.37). Catalysed by uroporphyrinogen decarboxylase: AX769_04600.
Protoporphyrin => Magnesium protoporphyrin. ATP + Protoporphyrin + Magnesium cation + H2O <=> ADP + Orthophosphate + Magnesium protoporphyrin + 2 H+ (R03877, EC 6.6.1.1). Catalysed by magnesium chelatase subunit I: AX769_01300.
Heme => Heme O. Heme + H2O + trans,trans-Farnesyl diphosphate <=> Heme O + Diphosphate (R07411, EC 2.5.1.141). Catalysed by heme o synthase: AX769_12720.
Heme O => Heme A. Heme O + H2O + 2 Acceptor <=> Heme A + 2 Reduced acceptor (R07412, EC 1.17.99.9). Catalysed by heme a synthase: AX769_01215, AX769_12710.
Heme => Biliverdin + Fe2+. Heme + 6 Reduced ferredoxin + 3 Oxygen + 6 H+ <=> Biliverdin + Fe2+ + CO + 6 Oxidized ferredoxin + 3 H2O (R11579, EC 1.14.15.20). Catalysed by heme oxygenase (biliverdin-producing, ferredoxin): AX769_02750.

The pathway described above: Porphyrin metabolism - Frondihabitans sp. PAMC 28766
KEGG pathway frp00860
Class: Metabolism > Metabolism of cofactors and vitamins
